DNA damage response > DNA repair polymerase activities > DNA polymerase (REV1)
Manihot esculenta, MapMan bin assignment (MapMan store resource 540)

Identifier: 14.2.5
Parent bin: DNA damage response > DNA repair polymerase activities

Genes assigned to this bin (1):
- manes.07g069000
